Polyamine metabolism > polyamine degradation > FAD-dependent polyamine oxidase activities > cytosolic polyamine oxidase (PAO1)
Magnolia biondii, MapMan bin assignment (PLAZA 5.0)

Identifier: 8.5.2.1
Parent bin: Polyamine metabolism > polyamine degradation > FAD-dependent polyamine oxidase activities

Genes assigned to this bin (2):
- MBI10_g11077_MAGBIO
- MBI10_g43599_MAGBIO
